Organism: Rattus norvegicus (translated from human by orthology)
Evidence: text mining, prediction, high-throughput screens or automatic expansion of pathway diagrams; not curated as such by hand

Text-mined or predicted regulation:
- Transcription factors without a cited paper, each regulates transcription of [this gene product]: A6JL60 [ENCODE-proximal]; Elf5 [ReMap, DoRothEA confidence D]; Foxa1, Gata3 [PAZAR, DoRothEA confidence D]

Target: Ints12
Identifier: A0A0H2UHJ4